One subsystem of phaeogem Aureococcus anophagefferens, a genome-scale metabolic model of Aureococcus anophagefferens: 3 reactions and 17 genes.

reaction | equation | compartment | EC | gene rule | PMID
2,3,4-saturated fatty acyl-CoA synthetase | a 2,3,4-saturated fatty acid + coenzyme A + ATP → a 2,3,4-saturated fatty acyl CoA + diphosphate + AMP | cytosol | - | (EGB10764 and EGB07174) or (EGB07284) or (EGB05917) or (EGB05536) or (EGB02998 and EGB10668) or (EGB08470 and EGB07284) | -
acyl-CoA oxidase | a 2,3,4-saturated fatty acyl CoA + dioxygen → a (2E)-2-enoyl-CoA + hydrogen peroxide | cytosol | - | (EGB08535 and EGB10665) or (EGB09695) or (EGB10607 and EGB03886) | -
2-methylacetoacetyl-CoA thiolase [misleading] | a 2,3,4-saturated 3-oxoacyl-CoA + coenzyme A → a 2,3,4-saturated fatty acyl CoA + acetyl-CoA | cytosol | - | (EGB08693) or (EGB12550) or (EGB09779) or (EGB10089) | -

Genes: EGB10764, EGB07174, EGB07284, EGB05917, EGB05536, EGB02998, EGB10668, EGB08470, EGB08693, EGB12550, EGB09779, EGB10089, EGB08535, EGB10665, EGB09695, EGB10607, EGB03886

Subsystem: fatty acid beta-oxidation (peroxisome, yeast)